Organism: Malus domestica
Source: PlantRegMap (part 1 of 3)
Method: promoter scan with the factor's binding motif, no further support

Genes with the motif in their promoter (4476):
MDP0000005879, MDP0000005892, MDP0000006982, MDP0000014365, MDP0000021376, MDP0000021756, MDP0000021772, MDP0000024484, MDP0000025145, MDP0000025413, MDP0000026514, MDP0000026750, MDP0000033287, MDP0000033699, MDP0000034413, MDP0000034798, MDP0000036086, MDP0000040244, MDP0000040248, MDP0000040251, MDP0000040259, MDP0000044356, MDP0000046158, MDP0000046192, MDP0000049514,
MDP0000052862, MDP0000056935, MDP0000057960, MDP0000063945, MDP0000065186, MDP0000065975, MDP0000069844, MDP0000069846, MDP0000074103, MDP0000083035, MDP0000087056, MDP0000088302, MDP0000088540, MDP0000088788, MDP0000091064, MDP0000094058, MDP0000095013, MDP0000095375, MDP0000097845, MDP0000118825, MDP0000118831, MDP0000118899, MDP0000118943, MDP0000119222, MDP0000119265,
MDP0000119284, MDP0000119406, MDP0000119634, MDP0000119699, MDP0000119725, MDP0000119800, MDP0000119811, MDP0000119818, MDP0000119866, MDP0000120172, MDP0000120175, MDP0000120204, MDP0000120214, MDP0000120221, MDP0000120287, MDP0000120387, MDP0000120430, MDP0000120543, MDP0000120649, MDP0000120732, MDP0000120778, MDP0000120928, MDP0000120934, MDP0000121055, MDP0000121116,
MDP0000121243, MDP0000121309, MDP0000121385, MDP0000121575, MDP0000121603, MDP0000121625, MDP0000121634, MDP0000121646, MDP0000121657, MDP0000121754, MDP0000121783, MDP0000121840, MDP0000121850, MDP0000121883, MDP0000121896, MDP0000121901, MDP0000121987, MDP0000122039, MDP0000122060, MDP0000122084, MDP0000122126, MDP0000122193, MDP0000122201, MDP0000122451, MDP0000122452,
MDP0000122465, MDP0000122554, MDP0000122563, MDP0000122716, MDP0000122847, MDP0000122903, MDP0000122904, MDP0000122913, MDP0000123025, MDP0000123172, MDP0000123186, MDP0000123242, MDP0000123251, MDP0000123286, MDP0000123346, MDP0000123414, MDP0000123455, MDP0000123463, MDP0000123562, MDP0000123659, MDP0000123667, MDP0000123802, MDP0000123825, MDP0000124089, MDP0000124144,
MDP0000124197, MDP0000124211, MDP0000124406, MDP0000124417, MDP0000124420, MDP0000124535, MDP0000124536, MDP0000124546, MDP0000124599, MDP0000124626, MDP0000124674, MDP0000124781, MDP0000124806, MDP0000124868, MDP0000124927, MDP0000124935, MDP0000124945, MDP0000124963, MDP0000125233, MDP0000125344, MDP0000125388, MDP0000125401, MDP0000125452, MDP0000125466, MDP0000125601,
MDP0000125650, MDP0000125673, MDP0000125687, MDP0000125709, MDP0000125731, MDP0000125777, MDP0000125782, MDP0000125850, MDP0000126009, MDP0000126108, MDP0000126130, MDP0000126178, MDP0000126194, MDP0000126269, MDP0000126272, MDP0000126324, MDP0000126384, MDP0000126389, MDP0000126623, MDP0000126728, MDP0000126770, MDP0000126831, MDP0000126842, MDP0000127009, MDP0000127332,
MDP0000127499, MDP0000127501, MDP0000127521, MDP0000127646, MDP0000127659, MDP0000127732, MDP0000127757, MDP0000127758, MDP0000127781, MDP0000127858, MDP0000127915, MDP0000127993, MDP0000127994, MDP0000128030, MDP0000128061, MDP0000128281, MDP0000128299, MDP0000128438, MDP0000128446, MDP0000128464, MDP0000128653, MDP0000128803, MDP0000128896, MDP0000128979, MDP0000129126,
MDP0000129203, MDP0000129221, MDP0000129347, MDP0000129460, MDP0000129532, MDP0000129664, MDP0000129677, MDP0000129759, MDP0000129796, MDP0000129913, MDP0000129926, MDP0000129937, MDP0000129940, MDP0000129965, MDP0000129970, MDP0000130010, MDP0000130036, MDP0000130108, MDP0000130173, MDP0000130368, MDP0000130493, MDP0000130534, MDP0000130539, MDP0000130679, MDP0000130760,
MDP0000130821, MDP0000130825, MDP0000130849, MDP0000130920, MDP0000130950, MDP0000131161, MDP0000131218, MDP0000131262, MDP0000131315, MDP0000131366, MDP0000131368, MDP0000131371, MDP0000131531, MDP0000131550, MDP0000131577, MDP0000131594, MDP0000131597, MDP0000131637, MDP0000131674, MDP0000131873, MDP0000132034, MDP0000132207, MDP0000132209, MDP0000132263, MDP0000132385,
MDP0000132395, MDP0000132426, MDP0000132521, MDP0000132630, MDP0000132671, MDP0000132757, MDP0000132758, MDP0000132840, MDP0000132843, MDP0000132922, MDP0000132952, MDP0000132990, MDP0000133120, MDP0000133159, MDP0000133164, MDP0000133198, MDP0000133203, MDP0000133239, MDP0000133347, MDP0000133538, MDP0000134189, MDP0000134248, MDP0000134280, MDP0000134282, MDP0000134352,
MDP0000134482, MDP0000134521, MDP0000134543, MDP0000134558, MDP0000134601, MDP0000134605, MDP0000134679, MDP0000134680, MDP0000134899, MDP0000134947, MDP0000135025, MDP0000135047, MDP0000135059, MDP0000135105, MDP0000135235, MDP0000135482, MDP0000135650, MDP0000135662, MDP0000135668, MDP0000135671, MDP0000135784, MDP0000135827, MDP0000135936, MDP0000135939, MDP0000135974,
MDP0000136030, MDP0000136032, MDP0000136041, MDP0000136090, MDP0000136104, MDP0000136236, MDP0000136248, MDP0000136254, MDP0000136601, MDP0000136642, MDP0000136698, MDP0000136708, MDP0000136727, MDP0000136799, MDP0000136836, MDP0000136869, MDP0000137073, MDP0000137117, MDP0000137170, MDP0000137185, MDP0000137195, MDP0000137279, MDP0000137556, MDP0000137561, MDP0000137841,
MDP0000137888, MDP0000137993, MDP0000138035, MDP0000138039, MDP0000138059, MDP0000138172, MDP0000138215, MDP0000138218, MDP0000138221, MDP0000138233, MDP0000138249, MDP0000138275, MDP0000138367, MDP0000138400, MDP0000138466, MDP0000138467, MDP0000138480, MDP0000138669, MDP0000138734, MDP0000138743, MDP0000138835, MDP0000138860, MDP0000138874, MDP0000138890, MDP0000138963,
MDP0000139362, MDP0000139392, MDP0000139433, MDP0000139465, MDP0000139526, MDP0000139529, MDP0000139551, MDP0000139585, MDP0000139637, MDP0000139664, MDP0000139731, MDP0000139910, MDP0000139962, MDP0000140151, MDP0000140187, MDP0000140220, MDP0000140313, MDP0000140444, MDP0000140520, MDP0000140589, MDP0000140907, MDP0000140993, MDP0000141429, MDP0000141448, MDP0000141481,
MDP0000141615, MDP0000141678, MDP0000141786, MDP0000141810, MDP0000141814, MDP0000141815, MDP0000141881, MDP0000141889, MDP0000141908, MDP0000142045, MDP0000142188, MDP0000142206, MDP0000142242, MDP0000142398, MDP0000142446, MDP0000142456, MDP0000142665, MDP0000142676, MDP0000142734, MDP0000142895, MDP0000142937, MDP0000143004, MDP0000143048, MDP0000143092, MDP0000143108,
MDP0000143163, MDP0000143222, MDP0000143280, MDP0000143330, MDP0000143554, MDP0000143570, MDP0000143633, MDP0000143659, MDP0000143945, MDP0000144134, MDP0000144197, MDP0000144202, MDP0000144618, MDP0000144652, MDP0000144846, MDP0000144927, MDP0000144933, MDP0000145032, MDP0000145305, MDP0000145323, MDP0000145511, MDP0000145512, MDP0000145525, MDP0000145554, MDP0000145663,
MDP0000145760, MDP0000145897, MDP0000145996, MDP0000146054, MDP0000146112, MDP0000146309, MDP0000146310, MDP0000146365, MDP0000146396, MDP0000146449, MDP0000146605, MDP0000146613, MDP0000146662, MDP0000146671, MDP0000146810, MDP0000146811, MDP0000146914, MDP0000146926, MDP0000146940, MDP0000146979, MDP0000146990, MDP0000147004, MDP0000147049, MDP0000147137, MDP0000147218,
MDP0000147294, MDP0000147356, MDP0000147398, MDP0000147415, MDP0000147419, MDP0000147428, MDP0000147470, MDP0000147542, MDP0000147635, MDP0000147700, MDP0000147719, MDP0000147745, MDP0000147787, MDP0000147846, MDP0000147914, MDP0000148077, MDP0000148150, MDP0000148198, MDP0000148258, MDP0000148377, MDP0000148525, MDP0000148840, MDP0000148952, MDP0000149007, MDP0000149050,
MDP0000149168, MDP0000149187, MDP0000149205, MDP0000149222, MDP0000149241, MDP0000149320, MDP0000149346, MDP0000149354, MDP0000149385, MDP0000149474, MDP0000149527, MDP0000149531, MDP0000149570, MDP0000149663, MDP0000149850, MDP0000149857, MDP0000149943, MDP0000149973, MDP0000150051, MDP0000150092, MDP0000150136, MDP0000150186, MDP0000150210, MDP0000150310, MDP0000150328,
MDP0000150483, MDP0000150492, MDP0000150528, MDP0000150544, MDP0000150549, MDP0000150749, MDP0000150877, MDP0000150953, MDP0000150978, MDP0000150999, MDP0000151011, MDP0000151185, MDP0000151227, MDP0000151273, MDP0000151345, MDP0000151362, MDP0000151457, MDP0000151484, MDP0000151526, MDP0000151688, MDP0000151748, MDP0000151862, MDP0000151871, MDP0000152047, MDP0000152049,
MDP0000152067, MDP0000152120, MDP0000152232, MDP0000152263, MDP0000152287, MDP0000152377, MDP0000152400, MDP0000152422, MDP0000152438, MDP0000152515, MDP0000152700, MDP0000152703, MDP0000152705, MDP0000152719, MDP0000152754, MDP0000152807, MDP0000152817, MDP0000152845, MDP0000152903, MDP0000153023, MDP0000153044, MDP0000153101, MDP0000153123, MDP0000153276, MDP0000153354,
MDP0000153362, MDP0000153381, MDP0000153450, MDP0000153556, MDP0000153587, MDP0000153725, MDP0000153782, MDP0000153820, MDP0000153839, MDP0000153883, MDP0000154013, MDP0000154121, MDP0000154214, MDP0000154297, MDP0000154312, MDP0000154371, MDP0000154438, MDP0000154442, MDP0000154475, MDP0000154668, MDP0000154686, MDP0000154788, MDP0000154864, MDP0000154982, MDP0000154986,
MDP0000155018, MDP0000155077, MDP0000155199, MDP0000155206, MDP0000155207, MDP0000155272, MDP0000155304, MDP0000155503, MDP0000155715, MDP0000155725, MDP0000155744, MDP0000156016, MDP0000156097, MDP0000156131, MDP0000156222, MDP0000156232, MDP0000156298, MDP0000156312, MDP0000156337, MDP0000156363, MDP0000156700, MDP0000156763, MDP0000156775, MDP0000156841, MDP0000156895,
MDP0000157029, MDP0000157033, MDP0000157034, MDP0000157113, MDP0000157397, MDP0000157412, MDP0000157423, MDP0000157606, MDP0000157642, MDP0000157681, MDP0000157686, MDP0000157712, MDP0000157734, MDP0000157824, MDP0000157879, MDP0000157946, MDP0000157995, MDP0000158139, MDP0000158194, MDP0000158341, MDP0000158403, MDP0000158436, MDP0000158453, MDP0000158667, MDP0000158669,
MDP0000158790, MDP0000158812, MDP0000158855, MDP0000158888, MDP0000158933, MDP0000159096, MDP0000159103, MDP0000159111, MDP0000159189, MDP0000159240, MDP0000159247, MDP0000159273, MDP0000159365, MDP0000159448, MDP0000159548, MDP0000159583, MDP0000159601, MDP0000159620, MDP0000159656, MDP0000159765, MDP0000159869, MDP0000159916, MDP0000160020, MDP0000160047, MDP0000160062,
MDP0000160076, MDP0000160107, MDP0000160247, MDP0000160248, MDP0000160288, MDP0000160390, MDP0000160402, MDP0000160422, MDP0000160526, MDP0000160541, MDP0000160582, MDP0000160665, MDP0000160701, MDP0000160704, MDP0000160747, MDP0000160831, MDP0000160924, MDP0000160946, MDP0000160957, MDP0000160980, MDP0000161129, MDP0000161139, MDP0000161157, MDP0000161160, MDP0000161194,
MDP0000161275, MDP0000161368, MDP0000161375, MDP0000161376, MDP0000161383, MDP0000161397, MDP0000161398, MDP0000161417, MDP0000161448, MDP0000161487, MDP0000161505, MDP0000161563, MDP0000161677, MDP0000161691, MDP0000161757, MDP0000161758, MDP0000161840, MDP0000161842, MDP0000161979, MDP0000161987, MDP0000162054, MDP0000162425, MDP0000162465, MDP0000162514, MDP0000162579,
MDP0000162582, MDP0000162584, MDP0000162585, MDP0000162593, MDP0000162648, MDP0000162763, MDP0000162786, MDP0000162834, MDP0000162939, MDP0000163048, MDP0000163088, MDP0000163094, MDP0000163134, MDP0000163157, MDP0000163246, MDP0000163248, MDP0000163346, MDP0000163360, MDP0000163448, MDP0000163467, MDP0000163493, MDP0000163540, MDP0000163580, MDP0000163645, MDP0000163713,
MDP0000163831, MDP0000163836, MDP0000163852, MDP0000163931, MDP0000164019, MDP0000164138, MDP0000164179, MDP0000164378, MDP0000164386, MDP0000164409, MDP0000164430, MDP0000164478, MDP0000164498, MDP0000164521, MDP0000164620, MDP0000164665, MDP0000164767, MDP0000164790, MDP0000164823, MDP0000164883, MDP0000164941, MDP0000165341, MDP0000165352, MDP0000165448, MDP0000165534,
MDP0000165593, MDP0000165594, MDP0000165675, MDP0000165690, MDP0000165699, MDP0000165715, MDP0000165749, MDP0000165865, MDP0000165946, MDP0000166029, MDP0000166077, MDP0000166087, MDP0000166117, MDP0000166124, MDP0000166262, MDP0000166584, MDP0000166647, MDP0000166790, MDP0000166913, MDP0000166937, MDP0000166999, MDP0000167080, MDP0000167161, MDP0000167299, MDP0000167309,
MDP0000167338, MDP0000167354, MDP0000167378, MDP0000167386, MDP0000167389, MDP0000167456, MDP0000167570, MDP0000167620, MDP0000167791, MDP0000167843, MDP0000167888, MDP0000167937, MDP0000167947, MDP0000167955, MDP0000167979, MDP0000168054, MDP0000168100, MDP0000168101, MDP0000168165, MDP0000168203, MDP0000168307, MDP0000168632, MDP0000168652, MDP0000168761, MDP0000168773,
MDP0000168835, MDP0000168857, MDP0000168897, MDP0000168932, MDP0000169113, MDP0000169216, MDP0000169338, MDP0000169407, MDP0000169428, MDP0000169446, MDP0000169463, MDP0000169669, MDP0000169812, MDP0000169935, MDP0000170167, MDP0000170221, MDP0000170317, MDP0000170335, MDP0000170450, MDP0000170457, MDP0000170708, MDP0000170800, MDP0000170841, MDP0000170857, MDP0000170858,
MDP0000170863, MDP0000170865, MDP0000171066, MDP0000171078, MDP0000171170, MDP0000171185, MDP0000171271, MDP0000171453, MDP0000171509, MDP0000171563, MDP0000171628, MDP0000171639, MDP0000171645, MDP0000171672, MDP0000171689, MDP0000171753, MDP0000171847, MDP0000171924, MDP0000171945, MDP0000171955, MDP0000172014, MDP0000172095, MDP0000172171, MDP0000172225, MDP0000172418,
MDP0000172436, MDP0000172452, MDP0000172454, MDP0000172456, MDP0000172461, MDP0000172495, MDP0000172879, MDP0000173095, MDP0000173149, MDP0000173406, MDP0000173425, MDP0000173505, MDP0000173679, MDP0000173687, MDP0000173726, MDP0000173749, MDP0000173769, MDP0000173822, MDP0000173856, MDP0000173942, MDP0000174090, MDP0000174107, MDP0000174282, MDP0000174334, MDP0000174368,
MDP0000174515, MDP0000174580, MDP0000174644, MDP0000174818, MDP0000174964, MDP0000174996, MDP0000175028, MDP0000175066, MDP0000175169, MDP0000175173, MDP0000175177, MDP0000175245, MDP0000175246, MDP0000175375, MDP0000175487, MDP0000175555, MDP0000175610, MDP0000175650, MDP0000175835, MDP0000175861, MDP0000175999, MDP0000176019, MDP0000176031, MDP0000176096, MDP0000176260,
MDP0000176409, MDP0000176449, MDP0000176510, MDP0000176530, MDP0000176743, MDP0000176755, MDP0000176798, MDP0000176820, MDP0000176853, MDP0000176892, MDP0000176954, MDP0000176958, MDP0000176975, MDP0000177080, MDP0000177127, MDP0000177235, MDP0000177378, MDP0000177425, MDP0000177497, MDP0000177568, MDP0000177575, MDP0000177654, MDP0000177717, MDP0000177778, MDP0000177891,
MDP0000177991, MDP0000178020, MDP0000178307, MDP0000178426, MDP0000178506, MDP0000178586, MDP0000178641, MDP0000178668, MDP0000178717, MDP0000178787, MDP0000178814, MDP0000178931, MDP0000178948, MDP0000179074, MDP0000179145, MDP0000179251, MDP0000179306, MDP0000179339, MDP0000179421, MDP0000179423, MDP0000179437, MDP0000179479, MDP0000179519, MDP0000179656, MDP0000179760,
MDP0000179769, MDP0000179980, MDP0000180310, MDP0000180376, MDP0000180382, MDP0000180538, MDP0000180637, MDP0000180752, MDP0000180879, MDP0000180936, MDP0000180995, MDP0000181143, MDP0000181150, MDP0000181206, MDP0000181246, MDP0000181324, MDP0000181362, MDP0000181414, MDP0000181419, MDP0000181464, MDP0000181606, MDP0000181641, MDP0000181717, MDP0000181718, MDP0000181802,
MDP0000181826, MDP0000181883, MDP0000181941, MDP0000182020, MDP0000182066, MDP0000182164, MDP0000182231, MDP0000182262, MDP0000182331, MDP0000182487, MDP0000182674, MDP0000182695, MDP0000182763, MDP0000182885, MDP0000183112, MDP0000183257, MDP0000183326, MDP0000183478, MDP0000183490, MDP0000183506, MDP0000183530, MDP0000183540, MDP0000184002, MDP0000184031, MDP0000184045,
MDP0000184143, MDP0000184157, MDP0000184292, MDP0000184300, MDP0000184480, MDP0000184567, MDP0000184606, MDP0000184646, MDP0000184656, MDP0000184922, MDP0000185238, MDP0000185254, MDP0000185350, MDP0000185424, MDP0000185455, MDP0000185489, MDP0000185594, MDP0000185643, MDP0000185660, MDP0000185742, MDP0000185766, MDP0000185796, MDP0000185820, MDP0000185840, MDP0000185846,
MDP0000185953, MDP0000185979, MDP0000186016, MDP0000186024, MDP0000186031, MDP0000186074, MDP0000186226, MDP0000186360, MDP0000186457, MDP0000186511, MDP0000186553, MDP0000186556, MDP0000186579, MDP0000186627, MDP0000186655, MDP0000186694, MDP0000186701, MDP0000186762, MDP0000186775, MDP0000186783, MDP0000186796, MDP0000186841, MDP0000187200, MDP0000187268, MDP0000187320,
MDP0000187572, MDP0000187637, MDP0000187655, MDP0000187670, MDP0000187687, MDP0000187697, MDP0000187830, MDP0000187921, MDP0000188003, MDP0000188113, MDP0000188138, MDP0000188242, MDP0000188336, MDP0000188562, MDP0000188613, MDP0000188637, MDP0000188674, MDP0000188767, MDP0000188873, MDP0000188906, MDP0000188919, MDP0000188935, MDP0000188945, MDP0000189013, MDP0000189331,
MDP0000189486, MDP0000189664, MDP0000189718, MDP0000189736, MDP0000189794, MDP0000189837, MDP0000190016, MDP0000190030, MDP0000190132, MDP0000190175, MDP0000190231, MDP0000190247, MDP0000190316, MDP0000190369, MDP0000190405, MDP0000190423, MDP0000190460, MDP0000190484, MDP0000190504, MDP0000190508, MDP0000190628, MDP0000190783, MDP0000190810, MDP0000191379, MDP0000191457,
MDP0000191469, MDP0000191488, MDP0000191492, MDP0000191559, MDP0000191580, MDP0000191584, MDP0000191652, MDP0000191667, MDP0000191798, MDP0000191853, MDP0000191926, MDP0000191949, MDP0000192041, MDP0000192092, MDP0000192108, MDP0000192366, MDP0000192506, MDP0000192544, MDP0000192603, MDP0000192638, MDP0000192746, MDP0000192747, MDP0000192796, MDP0000192797, MDP0000192892,
MDP0000192967, MDP0000193095, MDP0000193189, MDP0000193278, MDP0000193465, MDP0000193481, MDP0000193532, MDP0000193605, MDP0000193649, MDP0000193686, MDP0000193729, MDP0000193753, MDP0000193810, MDP0000193819, MDP0000193905, MDP0000193927, MDP0000194053, MDP0000194096, MDP0000194397, MDP0000194463, MDP0000194507, MDP0000194538, MDP0000194627, MDP0000194672, MDP0000194823,
MDP0000194930, MDP0000194989, MDP0000195013, MDP0000195148, MDP0000195225, MDP0000195251, MDP0000195268, MDP0000195400, MDP0000195508, MDP0000195583, MDP0000195636, MDP0000195716, MDP0000195743, MDP0000195781, MDP0000195882, MDP0000195904, MDP0000195929, MDP0000195974, MDP0000195990, MDP0000196040, MDP0000196238, MDP0000196361, MDP0000196402, MDP0000196408, MDP0000196436,
MDP0000196491, MDP0000196515, MDP0000196647, MDP0000196661, MDP0000196686, MDP0000196936, MDP0000197117, MDP0000197118, MDP0000197348, MDP0000197361, MDP0000197402, MDP0000197456, MDP0000197462, MDP0000197483, MDP0000197509, MDP0000197624, MDP0000197812, MDP0000197886, MDP0000197971, MDP0000198012, MDP0000198205, MDP0000198209, MDP0000198243, MDP0000198482, MDP0000198602,
MDP0000198665, MDP0000198740, MDP0000198805, MDP0000198839, MDP0000199002, MDP0000199093, MDP0000199110, MDP0000199145, MDP0000199181, MDP0000199184, MDP0000199269, MDP0000199325, MDP0000199343, MDP0000199371, MDP0000199411, MDP0000199451, MDP0000199524, MDP0000199531, MDP0000199764, MDP0000199795, MDP0000199885, MDP0000199896, MDP0000199921, MDP0000199982, MDP0000199983,
MDP0000200132, MDP0000200224, MDP0000200231, MDP0000200232, MDP0000200376, MDP0000200382, MDP0000200406, MDP0000200455, MDP0000200482, MDP0000200608, MDP0000200649, MDP0000200682, MDP0000200685, MDP0000200696, MDP0000200771, MDP0000200799, MDP0000200810, MDP0000200820, MDP0000201006, MDP0000201016, MDP0000201205, MDP0000201447, MDP0000201487, MDP0000201554, MDP0000201559,
MDP0000201714, MDP0000201745, MDP0000201796, MDP0000201853, MDP0000201866, MDP0000201958, MDP0000202143, MDP0000202153, MDP0000202157, MDP0000202256, MDP0000202258, MDP0000202473, MDP0000202507, MDP0000202656, MDP0000202690, MDP0000202726, MDP0000202739, MDP0000202809, MDP0000202931, MDP0000202957, MDP0000203102, MDP0000203112, MDP0000203157, MDP0000203199, MDP0000203241,
MDP0000203274, MDP0000203275, MDP0000203385, MDP0000203391, MDP0000203688, MDP0000203733, MDP0000203894, MDP0000203904, MDP0000203939, MDP0000203941, MDP0000204077, MDP0000204346, MDP0000204437, MDP0000204514, MDP0000204548, MDP0000204575, MDP0000204706, MDP0000204777, MDP0000204933, MDP0000205001, MDP0000205080, MDP0000205111, MDP0000205145, MDP0000205176, MDP0000205497,
MDP0000205699, MDP0000205864, MDP0000205874, MDP0000205890, MDP0000205957, MDP0000206144, MDP0000206276, MDP0000206290, MDP0000206298, MDP0000206440, MDP0000206692, MDP0000206715, MDP0000206753, MDP0000206763, MDP0000206889, MDP0000206910, MDP0000207019, MDP0000207079, MDP0000207080, MDP0000207130, MDP0000207309, MDP0000207423, MDP0000207564, MDP0000207571, MDP0000207588,
MDP0000207620, MDP0000207829, MDP0000207848, MDP0000207938, MDP0000208065, MDP0000208072, MDP0000208137, MDP0000208198, MDP0000208207, MDP0000208220, MDP0000208275, MDP0000208514, MDP0000208585, MDP0000208604, MDP0000208843, MDP0000208874, MDP0000208913, MDP0000208970, MDP0000209153, MDP0000209362, MDP0000209431, MDP0000209470, MDP0000209490, MDP0000209598, MDP0000209633,
MDP0000209662, MDP0000209887, MDP0000209947, MDP0000210087, MDP0000210203, MDP0000210251, MDP0000210334, MDP0000210355, MDP0000210372, MDP0000210484, MDP0000210492, MDP0000210525, MDP0000210567, MDP0000210650, MDP0000211019, MDP0000211080, MDP0000211187, MDP0000211222, MDP0000211439, MDP0000211492, MDP0000211581, MDP0000211600, MDP0000211603, MDP0000211614, MDP0000211670,
MDP0000211698, MDP0000211810, MDP0000211904, MDP0000211938, MDP0000211947, MDP0000211972, MDP0000212007, MDP0000212159, MDP0000212239, MDP0000212424, MDP0000212453, MDP0000212626, MDP0000212716, MDP0000212849, MDP0000212901, MDP0000212924, MDP0000213002, MDP0000213102, MDP0000213126, MDP0000213169, MDP0000213380, MDP0000213404, MDP0000213448, MDP0000213481, MDP0000213574,
MDP0000213908, MDP0000214200, MDP0000214235, MDP0000214352, MDP0000214365, MDP0000214488, MDP0000214579, MDP0000214678, MDP0000214891, MDP0000214924, MDP0000214954, MDP0000214969, MDP0000215116, MDP0000215191, MDP0000215219, MDP0000215259, MDP0000215288, MDP0000215332, MDP0000215444, MDP0000215587, MDP0000215609, MDP0000215635, MDP0000215674, MDP0000215770, MDP0000215866,
MDP0000216026, MDP0000216107, MDP0000216116, MDP0000216269, MDP0000216281, MDP0000216586, MDP0000216602, MDP0000216605, MDP0000216608, MDP0000216667, MDP0000216679, MDP0000216682, MDP0000216771, MDP0000216825, MDP0000216886, MDP0000216946, MDP0000217046, MDP0000217138, MDP0000217331, MDP0000217341, MDP0000217401, MDP0000217406, MDP0000217467, MDP0000217485, MDP0000217499,
MDP0000217739, MDP0000217799, MDP0000217860, MDP0000217972, MDP0000218031, MDP0000218073, MDP0000218166, MDP0000218175, MDP0000218253, MDP0000218302, MDP0000218367, MDP0000218469, MDP0000218504, MDP0000218609, MDP0000218729, MDP0000218737, MDP0000218793, MDP0000218859, MDP0000218903, MDP0000218929, MDP0000218945, MDP0000218968, MDP0000218980, MDP0000218989, MDP0000219014,
MDP0000219091, MDP0000219102, MDP0000219146, MDP0000219545, MDP0000219627, MDP0000219632, MDP0000219690, MDP0000219695, MDP0000219841, MDP0000219910, MDP0000220074, MDP0000220095, MDP0000220099, MDP0000220114, MDP0000220163, MDP0000220272, MDP0000220285, MDP0000220481, MDP0000220503, MDP0000220511, MDP0000220519, MDP0000220526, MDP0000220559, MDP0000220589, MDP0000220590

Regulon: MDP0000324718 targets
